# Nucleotide metabolism > deoxynucleotides > catabolism > dCMP deaminase

Organism: Oropetium thomaeum
Source: MapMan bin assignment (PLAZA 5.0)

Genes assigned to this bin (1):
- Ot_Chr3_g12624

Identifier: 6.3.3.1
Parent bin: Nucleotide metabolism > deoxynucleotides > catabolism
